L-isoleucine biosynthesis in Kosakonia oryzendophytica

Class: Amino-acid biosynthesis. Proteins placed by automatic annotation (unreviewed entries).

Sub-pathway: 2-oxobutanoate from L-threonine
Step 1 of 1: threonine ammonia-lyase (EC 4.3.1.19). Genes: ilvA (GA0061071_11774, A0A1C4E4S3)
  L-threonine = 2-oxobutanoate + NH4(+) [RHEA:22108]

Sub-pathway: L-isoleucine from 2-oxobutanoate
Step 1 of 4: acetolactate synthase (EC 2.2.1.6). Genes: GA0061071_102482 (A0A1C4A6W4), GA0061071_102481 (A0A1C4A736), GA0061071_11617 (A0A1C4E012), GA0061071_11618 (A0A1C4E087), GA0061071_11778 (A0A1C4E506)
  2 pyruvate + H(+) = (2S)-2-acetolactate + CO2 [RHEA:25249]
Step 2 of 4: ketol-acid reductoisomerase (NADP(+)) (EC 1.1.1.86); ketol-acid reductoisomerase [NAD(P)(+)] (EC 1.1.1.383). Genes: ilvC (GA0061071_11772, A0A1C4E4L9)
  (2R)-2,3-dihydroxy-3-methylbutanoate + NADP(+) = (2S)-2-acetolactate + NADPH + H(+) [RHEA:22068]
  (2R,3R)-2,3-dihydroxy-3-methylpentanoate + NADP(+) = (S)-2-ethyl-2-hydroxy-3-oxobutanoate + NADPH + H(+) [RHEA:13493]
Step 3 of 4: dihydroxy-acid dehydratase (EC 4.2.1.9). Genes: ilvD (GA0061071_11775, A0A1C4E4T6)
  (2R)-2,3-dihydroxy-3-methylbutanoate = 3-methyl-2-oxobutanoate + H2O [RHEA:24809]
  (2R,3R)-2,3-dihydroxy-3-methylpentanoate = (S)-3-methyl-2-oxopentanoate + H2O [RHEA:27694]
Step 4 of 4: branched-chain-amino-acid transaminase (EC 2.6.1.42). Genes: ilvE (GA0061071_11776, A0A1C4E4Y7)
  L-valine + 2-oxoglutarate = 3-methyl-2-oxobutanoate + L-glutamate [RHEA:24813]
  L-isoleucine + 2-oxoglutarate = (S)-3-methyl-2-oxopentanoate + L-glutamate [RHEA:24801]
  L-leucine + 2-oxoglutarate = 4-methyl-2-oxopentanoate + L-glutamate [RHEA:18321]
